phytyl diphosphate biosynthesis

Organism: Kalanchoe fedtschenkoi
Source: KfedtschenkoiCyc enzyme list, placed on PMN pathways by enzyme name (computationally predicted pathway/genome database)

Identifier: PWY-5063
Synonyms: phytyl pyrophosphate biosynthesis; phytyl-PP biosynthesis
Pathway class: Phytyl Diphosphate Biosynthesis
Part of: superpathway of phylloquinol biosynthesis
Linked pathways: phytyl diphosphate -> chlorophyll a biosynthesis I -> vitamin E biosynthesis (tocopherols) -> phylloquinol biosynthesis
Evidence in the reference record: author statement, computational
References: PMID 15568974

Summary (from the reference record of this pathway):
General information: The phytyl chain is an essential component in the structure of the diverse group of prenyllipids such as chlorophylls, tocopherols and phylloquinone [PMID 9492312]. The phytyl chain allows for the insertion of those compounds into the hydrophobic core of membranes such as the plastid membrane of chloroplasts and etioplasts. Two date, in the case of the formation of chlorophylls, two pathways of prenylation have been considered: a) the first concerns the prenylation of chlorophyllide a with geranylgeranyl diphosphate (GGPP) to form geranylgeranyl-chlorophyllide a, this latter being then converted through several successive steps of reduction to form chlorophyll a (see chlorophyll a biosynthesis II), and b) the second first converts geranylgeranyl diphosphate to phytyl diphosphate (phyPP, this pathway), this latter compound being prenylated to chlorophyllide a to form chlorophyll a. The former route was detected in plant etioplasts [PMID 7408876], whilst the second was reported in chloroplasts (where tocopherol [PMID 7447462] and phylloquinone [PMID 7274213] also appear to be using route of prenylation using preformed phyPP). Enzyme information: In Arabidopsis thaliana a multifunctional enzyme was shown to be able to catalyze the multiple reduction steps in both routes: GGPP to phyPP as well as GG-chlorophyllide a to chlorophyll a [PMID 9492312].

Reactions in order:
1. geranylgeranyl diphosphate + NADPH + H+ => dihydrogeranylgeranyl diphosphate + NADP+ (EC 1.3.1; RXN-7658)
   enzyme: geranylgeranyl diphosphate reductase, encoded by Kaladp0081s0190, Kaladp0040s0441
2. dihydrogeranylgeranyl diphosphate + NADPH + H+ => tetrahydrogeranylgeranyl diphosphate + NADP+ (EC 1.3.1; RXN-7659)
   enzyme: dihydrogeranylgeranyl diphosphate reductase, encoded by Kaladp0081s0190, Kaladp0040s0441
3. tetrahydrogeranylgeranyl diphosphate + NADPH + H+ => phytyl diphosphate + NADP+ (EC 1.3.1; RXN-7660)
   enzyme: tetrahydrogeranylgeranyl diphosphate reductase, encoded by Kaladp0081s0190, Kaladp0040s0441

Genes (2): Kaladp0081s0190, Kaladp0040s0441
